Predicted complex CTC1-PRICKLE4
Organism: Homo sapiens
Complex Portal accession: CPX-22529

Components:
1. CTC1 (CST complex subunit CTC1, UniProt Q2NKJ3)
2. PRICKLE4 (Prickle-like protein 4, UniProt Q2TBC4)

hu.MAP: huMAP3_08768.1
Evidence: machine learning method evidence used in automatic assertion (ECO:0008004)